creatinine degradation II in Hypericibacter adhaerens
Subsystem of Hypericibacter-adhaerens (paromita98/RECONSTRUCTION-OF-GENOME-SCALE-METABOLIC-MODEL), a genome-scale metabolic model of Hypericibacter adhaerens. It holds 4 reactions and 7 genes.

reaction | equation | compartment | EC | gene rule | PMID
Creatinine iminohydrolase | H2O + H+ + Creatinine -> NH3 + N-Methylhydantoin | cytosol | 3.5.4.21 | NZ_CP042582_1_2912456_2913571 | -
N-Methylimidazolidine-2,4-dione amidohydrolase (ATP-hydrolysing) | 2 H2O + ATP + N-Methylhydantoin -> Phosphate + 2 H+ + ADP + N-Carbamoylsarcosine | cytosol | 3.5.2.14 | (NZ_CP042582_1_1314683_1316650 or NZ_CP042582_1_3803710_3801659 or NZ_CP042582_1_4094172_4092115 or NZ_CP042582_1_5074134_5076203 or NZ_CP042582_1_550793_552817) and NZ_CP042582_1_4123992_4122328 | -
N-Carbamoylsarcosine amidohydrolase | H2O + 2 H+ + N-Carbamoylsarcosine -> CO2 + NH3 + Sarcosine | cytosol | 3.5.1.59 | - | -
Sarcosine:oxygen oxidoreductase (demethylating) | H2O + O2 + Sarcosine -> H2O2 + Glycine + Formaldehyde | cytosol | 1.5.3.1 | - | -

Genes: NZ_CP042582_1_2912456_2913571, NZ_CP042582_1_1314683_1316650, NZ_CP042582_1_3803710_3801659, NZ_CP042582_1_4094172_4092115, NZ_CP042582_1_5074134_5076203, NZ_CP042582_1_550793_552817, NZ_CP042582_1_4123992_4122328